MapMan bin: Protein translocation > endoplasmic reticulum > co-translational insertion system > Sec61 subcomplex > subunit beta
Species: Triticum aestivum
Database: MapMan bin assignment (PLAZA 5.0)
Identifier: 23.3.1.3.2
Parent bin: Protein translocation > endoplasmic reticulum > co-translational insertion system > Sec61 subcomplex

Genes assigned to this bin (12):
- LOC123078395 (protein transport protein Sec61 subunit beta)
- LOC123110125 (protein transport protein Sec61 subunit beta)
- LOC123069928 (protein transport protein Sec61 subunit beta)
- LOC123086346 (protein transport protein Sec61 subunit beta)
- LOC123120539 (protein transport protein Sec61 subunit beta)
- LOC123061342 (protein transport protein Sec61 subunit beta)
- LOC123111425 (protein transport protein Sec61 subunit beta)
- LOC123119135 (protein transport protein Sec61 subunit beta)
- LOC123096658 (protein transport protein Sec61 subunit beta-like)
- LOC123106344 (protein transport protein Sec61 subunit beta)
- LOC123103234 (protein transport protein Sec61 subunit beta)
- LOC123091698 (protein transport protein Sec61 subunit beta)
